Aminoacyl-tRNA biosynthesis in Haliangium ochraceum (strain DSM 14365 / JCM 11303 / SMP-2)
Subsystem of Path2Models BMID000000140992, a genome-scale metabolic model of Haliangium ochraceum (strain DSM 14365 / JCM 11303 / SMP-2). It holds 27 reactions and 55 genes.
The model assigns no subsystems; reactions are grouped by the KEGG pathway of their KEGG reaction, so a group may be only a fragment of its pathway. Arrows are two-way because the pipeline did not curate directions.

- H(+) + phosphate + L-selenocysteinyl-tRNA(Sec) ⇌ selenophosphate + L-seryl-tRNA(Sec) in the intracellular. selenophosphate:L-seryl-tRNASec selenium transferase (EC 2.9.1.1), encoded by Hoch_2208 or MetaCyc_GI43_2224_MONOMER.
- H(+) + ATP + L-serine + tRNA(Sec) ⇌ diphosphate(3-) + AMP + L-seryl-tRNA(Sec) in the intracellular. L-serine:tRNASec ligase (AMP-forming) (EC 6.1.1.11), encoded by Hoch_3636 or MetaCyc_GI43_3656_MONOMER.
- ATP + L-glutamate + tRNA(Glu) ⇌ diphosphate(3-) + AMP + L-glutamyl-tRNA(Glu) in the intracellular. L-glutamate:tRNA(Glu) ligase (AMP-forming) (EC 6.1.1.17, 6.1.1.24), encoded by Hoch_4662 or MetaCyc_GI43_375_MONOMER or MetaCyc_GI43_4699_MONOMER.
- H2O + ATP + L-glutamine zwitterion + L-glutamyl-tRNA(Glu) ⇌ 2 H(+) + ADP + L-glutamate + Gln-tRNA(Gln) + phosphate in the intracellular. Glu-tRNA(Gln):L-glutamine amido-ligase(ADP-forming) (EC 6.3.5.7), encoded by Hoch_6766 or Hoch_6767 or Hoch_6768 or MetaCyc_GI43_6814_MONOMER or MetaCyc_GI43_6816_MONOMER.
- H(+) + diphosphate(3-) + AMP + Gln-tRNA(Gln) ⇌ ATP + L-glutamine zwitterion + tRNA(Gln) in the intracellular. L-Glutamine:tRNA(Gln) ligase (AMP-forming) (EC 6.1.1.18), encoded by Hoch_6655 or MetaCyc_GI43_6703_MONOMER.
- H2O + ATP + L-glutamine zwitterion + L-aspartyl-tRNA(Asn) ⇌ 2 H(+) + ADP + L-glutamate + Asn-tRNA(Asn) + phosphate in the intracellular. Asp-tRNA(Asn):L-glutamine amido-ligase (ADP-forming) (EC 6.3.5.6), encoded by Hoch_6766 or Hoch_6767 or Hoch_6768 or MetaCyc_GI43_6814_MONOMER or MetaCyc_GI43_6816_MONOMER.
- H(+) + diphosphate(3-) + AMP + Asn-tRNA(Asn) ⇌ L-asparagine zwitterion + ATP + tRNA(Asn) in the intracellular. L-Asparagine:tRNA(Asn) ligase (AMP-forming) (EC 6.1.1.22), encoded by Hoch_4810 or MetaCyc_GI43_4847_MONOMER.
- ATP + L-aspartate(1-) + tRNA(Asn) ⇌ diphosphate(3-) + AMP + L-aspartyl-tRNA(Asn) in the intracellular. L-Aspartate:tRNAAsp ligase (AMP-forming) (EC 6.1.1.-, 6.1.1.23), no gene assigned.
- ATP + L-aspartate(1-) + tRNA(Asp) ⇌ diphosphate(3-) + AMP + L-aspartyl-tRNA(Asn) in the intracellular. L-Aspartate:tRNA(Asp) ligase (AMP-forming) (EC 6.1.1.12, 6.1.1.23), encoded by Hoch_3186 or MetaCyc_GI43_3204_MONOMER.
- H(+) + diphosphate(3-) + AMP + L-isoleucyl-tRNA(Ile) ⇌ L-isoleucine zwitterion + ATP + tRNA(Ile) in the intracellular. L-Isoleucine:tRNA(Ile) ligase (AMP-forming) (EC 6.1.1.5), encoded by Hoch_5889 or MetaCyc_GI43_5934_MONOMER.
- H(+) + diphosphate(3-) + AMP + L-histidyl-tRNA(His) ⇌ L-histidine zwitterion + ATP + tRNA(His) in the intracellular. L-Histidine:tRNA(His) ligase (AMP-forming) (EC 6.1.1.21), encoded by Hoch_5012 or MetaCyc_GI43_4504_MONOMER or MetaCyc_GI43_5052_MONOMER.
- H(+) + diphosphate(3-) + AMP + L-phenylalanyl-tRNA(Phe) ⇌ ATP + tRNA(Phe) + L-phenylalanine in the intracellular. L-Phenylalanine:tRNA(Ala) ligase (AMP-forming) (EC 6.1.1.20), encoded by Hoch_3743 or Hoch_3744 or MetaCyc_GI43_3765_MONOMER or MetaCyc_GI43_3766_MONOMER.
- 2 H(+) + diphosphate(3-) + AMP + Arg-tRNA(Arg) ⇌ ATP + L-argininium(1+) + tRNA(Arg) in the intracellular. L-Arginine:tRNA(Arg) ligase (AMP-forming) (EC 6.1.1.19), encoded by Hoch_3474 or MetaCyc_GI43_3493_MONOMER.
- H(+) + ATP + L-cysteine zwitterion + tRNA(Cys) ⇌ diphosphate(3-) + AMP + L-cysteinyl-tRNA(Cys) in the intracellular. L-Cysteine:tRNA(Cys) ligase (AMP-forming) (EC 6.1.1.16), encoded by Hoch_6809 or MetaCyc_GI43_6858_MONOMER.
- H(+) + diphosphate(3-) + AMP + glycyl-tRNA(Gly) ⇌ glycine + ATP + tRNA(Gly) in the intracellular. glycine:tRNA(Gly) ligase (AMP-forming) (EC 6.1.1.14), encoded by Hoch_3371 or Hoch_3372 or MetaCyc_GI43_3389_MONOMER or MetaCyc_GI43_3390_MONOMER.
- H(+) + diphosphate(3-) + AMP + L-seryl-tRNA(Ser) ⇌ ATP + L-serine + tRNA(Ser) in the intracellular. L-Serine:tRNA(Ser) ligase (AMP-forming) (EC 6.1.1.11), encoded by Hoch_3636 or MetaCyc_GI43_3656_MONOMER.
- H(+) + diphosphate(3-) + AMP + Met-tRNA(Met) ⇌ ATP + L-methionine zwitterion + tRNA(Met) in the intracellular. L-Methionine:tRNAMet ligase (AMP-forming) (EC 6.1.1.10), encoded by Hoch_1838 or MetaCyc_GI43_1850_MONOMER.
- H(+) + diphosphate(3-) + AMP + L-valyl-tRNA(Val) ⇌ L-valine zwitterion + ATP + tRNA(Val) in the intracellular. L-Valine:tRNAVal ligase (AMP-forming) (EC 6.1.1.9), encoded by Hoch_3189 or MetaCyc_GI43_3207_MONOMER.
- H(+) + diphosphate(3-) + AMP + Ala-tRNA(Ala) ⇌ ATP + L-alanine zwitterion + tRNA(Ala) in the intracellular. L-Alanine:tRNA(Ala) ligase (AMP-forming) (EC 6.1.1.7), encoded by Hoch_1946 or MetaCyc_GI43_1958_MONOMER.
- H(+) + ATP + L-lysinium(1+) + MNXM95609 ⇌ diphosphate(3-) + AMP + L-lysyl-tRNA(Lys) in the intracellular. L-Lysine:tRNALys ligase (AMP-forming) (EC 6.1.1.6), encoded by Hoch_3975 or Hoch_4170 or MetaCyc_GI43_4001_MONOMER.
- H(+) + diphosphate(3-) + AMP + Leu-tRNA(Leu) ⇌ L-leucine zwitterion + ATP + tRNA(Leu) in the intracellular. L-Leucine:tRNA(Leu) ligase (AMP-forming) (EC 6.1.1.4), encoded by Hoch_6458 or MetaCyc_GI43_6506_MONOMER.
- H(+) + diphosphate(3-) + AMP + L-threonyl-tRNA(Thr) ⇌ L-threonine zwitterion + ATP + tRNA(Thr) in the intracellular. L-Threonine:tRNA(Thr) ligase (AMP-forming) (EC 6.1.1.3), encoded by Hoch_4760 or MetaCyc_GI43_4797_MONOMER.
- H(+) + diphosphate(3-) + AMP + L-tryptophyl-tRNA(Trp) ⇌ ATP + tRNA(Trp) + L-tryptophan zwitterion in the intracellular. L-Tryptophan -tRNA(Trp) ligase (AMP-forming) (EC 6.1.1.2), encoded by Hoch_0142 or MetaCyc_GI43_151_MONOMER.
- H(+) + diphosphate(3-) + AMP + L-tyrosyl-tRNA(Tyr) ⇌ ATP + L-tyrosine zwitterion + tRNA(Tyr) in the intracellular. L-Tyrosine:tRNA(Tyr) ligase (AMP-forming) (EC 6.1.1.1), encoded by Hoch_0113 or MetaCyc_GI43_118_MONOMER.
- H(+) + diphosphate(3-) + AMP + L-prolyl-tRNA(Pro) ⇌ L-proline + ATP + tRNA(Pro) in the intracellular. L-proline:tRNA(Pro) ligase (AMP-forming) (EC 6.1.1.15), encoded by Hoch_3862 or MetaCyc_GI43_3887_MONOMER.
- H(+) + ATP + tRNA(Gln) + L-glutamate ⇌ diphosphate(3-) + AMP + L-glutamyl-tRNA(Glu) in the intracellular. L-Glutamate:tRNA(Gln) ligase (AMP-forming) (EC 6.1.1.24), encoded by MetaCyc_GI43_4699_MONOMER.
- (6S)-5,6,7,8-tetrahydrofolate + N-formylmethionyl-tRNA(fMet) ⇌ 10-formyltetrahydrofolate(2-) + Met-tRNA(Met) in the intracellular. 10-Formyltetrahydrofolate:L-methionyl-tRNA N-formyltransferase (EC 2.1.2.9), encoded by Hoch_2582.